Phytohormone action > auxin > biosynthesis > indole-3-acetamide (IAM) pathway
Beta vulgaris subsp. vulgaris, MapMan bin assignment (MapMan store resource 534)

Identifier: 11.2.1.2
Parent bin: Phytohormone action > auxin > biosynthesis
Child terms with annotated genes: Phytohormone action > auxin > biosynthesis > indole-3-acetamide (IAM) pathway > indole-3-acetamide hydrolase (1)

Phytohormone action > auxin > biosynthesis > indole-3-acetamide (IAM) pathway > indole-3-acetamide hydrolase (1):
bv4_081640_nrei
